Biotin metabolism - Cricetulus griseus (Chinese hamster)
KEGG pathway cge00780
Organism: Cricetulus griseus (Chinese hamster) (Eukaryotes > Animals > Mammals > Rodents)
Genes are placed on KEGG's reference pathway by orthology. The organism may not use every step.
Class: Metabolism > Metabolism of cofactors and vitamins

Biotin (vitamin H or vitamin B7) is the essential cofactor of biotin-dependent carboxylases, such as pyruvate carboxylase and acetyl-CoA carboxylase. Mammals cannot synthesize biotin, while in bacteria, fungi, and plants it is synthesized from pimelate thioester through different pathways. In E. coli and many organisms, pimelate thioester is derived from malonyl-ACP. The pathway starts with the methylation to malonyl-ACP methyl ester, followed by the fatty acid chain elongation cycle to form pimeloyl-ACP methyl ester, which is then demethylated to form pimeloyl-ACP. Pimeloyl-ACP is converted to biotin through the final four steps in the biotin bicyclic ring assembly, which are conserved among biotin-producing organisms. In B. subtilis, biotin is derived from pimeloyl-ACP formed by oxidative cleavage of long-chain acyl-ACPs. Some bacteria synthesize biotin from pimeloyl-CoA derived from pimelate. Biotin is covalently attached to biotin-dependent carboxylase by biotin protein ligase, also known as holocarboxylase synthase in mammals, to form an active holocarboxylase. After degradation of the biotinylated carboxylase into biocytin, it is further degraded by biotinidase to release free biotin, which is recycled in holocarboxylase synthesis. Biotin is catabolized by beta-oxidation of the valeric acid side chain or oxidation of sulfur in the heterocyclic ring.

[Reactions]
- Malonyl-[acp] methyl ester => 3-Ketoglutaryl-[acp] methyl ester. Malonyl-[acp] methyl ester + Malonyl-[acyl-carrier protein] <=> 3-Ketoglutaryl-[acp] methyl ester + CO2 + Acyl-carrier protein (R10115, EC 2.3.1.179). Catalysed by 3-oxoacyl-[acyl-carrier-protein] synthase II: Oxsm (100769182).
- Glutaryl-[acp] methyl ester => 3-Ketopimeloyl-[acp] methyl ester. Glutaryl-[acp] methyl ester + Malonyl-[acyl-carrier protein] <=> 3-Ketopimeloyl-[acp] methyl ester + CO2 + Acyl-carrier protein (R10119, EC 2.3.1.179). Catalysed by 3-oxoacyl-[acyl-carrier-protein] synthase II: Oxsm.
- Biotin => Biotinyl-5'-AMP. ATP + Biotin <=> Diphosphate + Biotinyl-5'-AMP (R01074, EC 6.3.4.10, 6.3.4.11, 6.3.4.15, 6.3.4.9). Catalysed by biotin---protein ligase: Hlcs (100752840).
- Biotinyl-5'-AMP => Holo-[carboxylase]. Biotinyl-5'-AMP + Apo-[carboxylase] <=> AMP + Holo-[carboxylase] (R05145, EC 6.3.4.10, 6.3.4.11, 6.3.4.15, 6.3.4.9). Catalysed by biotin---protein ligase: Hlcs.
- Biocytin => L-Lysine + Biotin. Biocytin + H2O <=> Biotin + L-Lysine (R01077, EC 3.5.1.12). Catalysed by biotinidase: Btd (100755324).
